Protoporphyrin-IX biosynthesis in Hanseniaspora opuntiae

Class: Porphyrin-containing compound metabolism. Proteins placed by automatic annotation (unreviewed entries).

Sub-pathway: 5-aminolevulinate from glycine
Step 1 of 1: 5-aminolevulinate synthase (EC 2.3.1.37). Genes: AWRI3578_g3863 (A0A1E5R3A8)
  succinyl-CoA + glycine + H(+) = 5-aminolevulinate + CO2 + CoA [RHEA:12921]

Sub-pathway: coproporphyrinogen-III from 5-aminolevulinate
Step 1 of 4: porphobilinogen synthase (EC 4.2.1.24). Genes: AWRI3578_g3981 (A0A1E5R3M4)
  2 5-aminolevulinate = porphobilinogen + 2 H2O + H(+) [RHEA:24064]
Step 2 of 4: hydroxymethylbilane synthase (EC 2.5.1.61). Genes: AWRI3578_g3786 (A0A1E5R2Z5)
  4 porphobilinogen + H2O = hydroxymethylbilane + 4 NH4(+) [RHEA:13185]
Step 4 of 4: uroporphyrinogen decarboxylase (EC 4.1.1.37). Genes: AWRI3578_g3051 (A0A1E5R9H4)
  uroporphyrinogen III + 4 H(+) = coproporphyrinogen III + 4 CO2 [RHEA:19865]
  uroporphyrinogen I + 4 H(+) = coproporphyrinogen I + 4 CO2 [RHEA:31239]

Sub-pathway: protoporphyrin-IX from protoporphyrinogen-IX
Step 1 of 1: protoporphyrinogen oxidase (EC 1.3.3.4). Genes: AWRI3578_g2365 (A0A1E5RGQ8)
  protoporphyrinogen IX + 3 O2 = protoporphyrin IX + 3 H2O2 [RHEA:25576]

Not placed at a step:
Other members. Genes: AWRI3578_g3075 (A0A1E5R9B8), AWRI3578_g809 (A0A1E5RT82)
